Heme O biosynthesis in Hufsiella ginkgonis

Class: Porphyrin-containing compound metabolism. Proteins placed by automatic annotation (unreviewed entries).

Sub-pathway: heme O from protoheme
Step 1 of 1: heme o synthase (EC 2.5.1.141). Genes: cyoE (GS398_20155, A0A7K1Y2X4)
  heme b + (2E,6E)-farnesyl diphosphate + H2O = Fe(II)-heme o + diphosphate [RHEA:28070]
